Cellular respiration > oxidative phosphorylation > NADH dehydrogenase complex > non-core modules > component NduFS6
Punica granatum, MapMan bin assignment (PLAZA 5.0)

Identifier: 2.4.1.4.5
Parent bin: Cellular respiration > oxidative phosphorylation > NADH dehydrogenase complex > non-core modules

Genes assigned to this bin (1):
- PGR042G1336
